Organism: Vagococcus fluvialis. Proteins placed by automatic annotation (unreviewed entries).

Sub-pathway: D-ribose 5-phosphate from beta-D-ribopyranose
Step 1 of 2: D-ribose pyranase (EC 5.4.99.62). Genes: rbsD (CBF32_09290, A0A369ATG4)
  beta-D-ribopyranose = beta-D-ribofuranose [RHEA:25432]
Step 2 of 2: ribokinase (EC 2.7.1.15). Genes: rbsK (CBF32_09295, A0A369ATW1)
  D-ribose + ATP = D-ribose 5-phosphate + ADP + H(+) [RHEA:13697]

Pathway: D-ribose degradation (carbohydrate metabolism) in Vagococcus fluvialis.
